# Biosynthesis of siderophore group nonribosomal peptides - Zymobacter palmae
KEGG pathway zpl01053
Organism: Zymobacter palmae (Prokaryotes > Bacteria > other Gammaproteobacteria > Zymobacter)
Derived from the reference map by orthology, which does not show that the pathway is active here.
Class: Metabolism > Metabolism of terpenoids and polyketides

## Reactions
* Chorismate <=> Isochorismate (R01717, EC 5.4.4.2). Catalysed by isochorismate synthase: ZBT109_1333.
* Isochorismate => (2S,3S)-2,3-Dihydro-2,3-dihydroxybenzoate. Isochorismate + H2O <=> (2S,3S)-2,3-Dihydro-2,3-dihydroxybenzoate + Pyruvate (R03037, EC 3.3.2.1). Catalysed by bifunctional isochorismate lyase / aryl carrier protein: ZBT109_1335.
* (2S,3S)-2,3-Dihydro-2,3-dihydroxybenzoate => 2,3-Dihydroxybenzoate. (2S,3S)-2,3-Dihydro-2,3-dihydroxybenzoate + NAD+ <=> 2,3-Dihydroxybenzoate + NADH + H+ (R01505, EC 1.3.1.28). Catalysed by 2,3-dihydro-2,3-dihydroxybenzoate dehydrogenase: ZBT109_1336.
* 2,3-Dihydroxybenzoate => Enterochelin. 6 ATP + 3 2,3-Dihydroxybenzoate + 3 L-Serine <=> Enterochelin + 6 AMP + 6 Diphosphate (R07644, EC 6.3.2.14). Catalysed by bifunctional isochorismate lyase / aryl carrier protein: ZBT109_1335; enterobactin synthetase component D / holo-[acyl-carrier protein] synthase: ZBT109_0863; 2,3-dihydroxybenzoate---[aryl-carrier protein] ligase: ZBT109_1334; L-serine---[L-seryl-carrier protein] ligase: ZBT109_1264, ZBT109_2392, ZBT109_2393.
* Isochorismate => Salicylate. Isochorismate <=> Salicylate + Pyruvate (R06602, EC 4.2.99.21). Catalysed by isochorismate pyruvate lyase: ZBT109_0792, ZBT109_2284.

## Other genes on the map
* ZBT109_0795: peptide arylation enzymes [K04783; EC 6.3.2.-]
* ZBT109_0796: peptide arylation enzymes [K04783; EC 6.3.2.-]
* ZBT109_0800: non-ribosomal peptide synthetase modules [K04784]
* ZBT109_0798: oxidoreductase [K04785]
* ZBT109_0799: modular polyketide synthase [K04786]
